Bile acid biosynthesis in Macaca nemestrina

Class: Lipid metabolism. Proteins placed by automatic annotation (unreviewed entries).

Member: cholesterol 7alpha-monooxygenase (EC 1.14.14.23). Genes: CYP7A1 (A0A2K6DCN8)
  cholesterol + reduced [NADPH--hemoprotein reductase] + O2 = 7alpha-hydroxycholesterol + oxidized [NADPH--hemoprotein reductase] + H2O + H(+) [RHEA:21812]
